Organism: Pogona vitticeps. Proteins placed by automatic annotation (unreviewed entries).

Member: fructose-bisphosphatase (EC 3.1.3.11). Genes: LOC110085547 (A0A6J0UL93), LOC110085542 (A0A6J0UN65)
  beta-D-fructose 1,6-bisphosphate + H2O = beta-D-fructose 6-phosphate + phosphate [RHEA:11064]
Member: glucose-6-phosphatase (EC 3.1.3.9). Genes: G6PC2 (A0A6J0T997), LOC110080299 (A0A6J0TTU8), LOC110080313 (A0A6J0TTW2)
  D-glucose 6-phosphate + H2O = D-glucose + phosphate [RHEA:16689]
Member: triose-phosphate isomerase (EC 5.3.1.1); methylglyoxal synthase (EC 4.2.3.3). Genes: TPI1 (A0A6J0UKQ9)
  D-glyceraldehyde 3-phosphate = dihydroxyacetone phosphate [RHEA:18585]
  dihydroxyacetone phosphate = methylglyoxal + phosphate [RHEA:17937]

Pathway: gluconeogenesis (carbohydrate biosynthesis) in Pogona vitticeps.
